L-kynurenine degradation in Micromonospora marina

Class: Amino-acid degradation. Proteins placed by automatic annotation (unreviewed entries).

Sub-pathway: L-alanine and anthranilate from L-kynurenine
Step 1 of 1: kynureninase (EC 3.7.1.3). Genes: kynU (GA0070215_11040, A0A1C4Y8L2)
  3-hydroxy-L-kynurenine + H2O = 3-hydroxyanthranilate + L-alanine + H(+) [RHEA:25143]
  L-kynurenine + H2O = anthranilate + L-alanine + H(+) [RHEA:16813]
